Organism: Erigeron canadensis
Source: MapMan bin assignment (PLAZA 5.0)

Genes assigned to this bin (5):
ECA232G2509, ECA238G1798, ECA246G0569, ECA246G3613, ECA246G5022

MapMan bin: Cell wall organisation > cellulose > cellulose synthase complex (CSC) > secondary cell wall CSC > regulatory protein (TED)
Identifier: 21.1.1.5.1
Parent bin: Cell wall organisation > cellulose > cellulose synthase complex (CSC) > secondary cell wall CSC
